Organism: Zea mays Oh43
Source: MaizeGDB_E2P2_Oh43 E2P2 pathway table (computationally predicted pathway/genome database)

Reaction steps:
1. a tetrahydrofolate + ATP + formate <=> an N10-formyltetrahydrofolate + ADP + phosphate (EC 6.3.4.3)
   enzyme: formate--tetrahydrofolate ligase, encoded by Zm00039ab321220
2. an N10-formyltetrahydrofolate + H+ <=> a 5,10-methenyltetrahydrofolate + H2O (EC 3.5.4.9)
   enzyme: methenyltetrahydrofolate cyclohydrolase, encoded by Zm00039ab098530, Zm00039ab213100, Zm00039ab362150
3. a 5,10-methenyltetrahydrofolate + NADPH <=> a 5,10-methylenetetrahydrofolate + NADP+ (EC 1.5.1.5)
   enzyme: methylenetetrahydrofolate dehydrogenase (NADP(+)), encoded by Zm00039ab098530, Zm00039ab213100, Zm00039ab362150

Genes (4): Zm00039ab321220, Zm00039ab098530, Zm00039ab213100, Zm00039ab362150

Pathway name: formate assimilation into 5,10-methylenetetrahydrofolate

Identifier: PWY-1722
Pathway class: C1 Compound Utilization and Assimilation
Linked pathways: an N10-formyltetrahydrofolate -> 5-aminoimidazole ribonucleotide biosynthesis I
Evidence in the reference record: computational

Summary (from the reference record of this pathway):
General Background The transfer of one-carbon units is essential in several pathways of cellular metabolism. In many of these processes, one-carbon transfers are mediated by the coenzyme tetrahydrofolate (THF). Modified derivatives of THF supply the activated one-carbon units required for the biosynthesis of purines, thymidylate, L-methionine, L-histidine, (R)-pantothenate, and formylmethionyl-tRNAfmet. Various catabolic reactions generate specific one-carbon derivatives of THF, which are then interconverted between different oxidation states. The enzymes involved are EC 6.3.4.3, formate—tetrahydrofolate ligase, EC 3.5.4.9, methenyltetrahydrofolate cyclohydrolase, and EC 1.5.1.5, methylenetetrahydrofolate dehydrogenase (NADP+). In many eukaryotes (plants excluded) these three activities are catalyzed by a single trifunctional enzyme known as the C1-THF synthase. In the yeast Saccharomyces cerevisiae it has been shown that two forms of this enzyme exist - a cytosolic enzyme, and a mitochondrial enzyme [PMID 2836393]. About this pathway in methylotrophs Methylotrophic bacteria produce very large amounts of formaldehyde, which serves as a central intermediate in biosynthesis. It has been suggested that the formaldehyde concentration in the cytoplasm of a methylotroph would rise to 100mM in less than 1 minute if formaldehyde consumption would stop [PMID 11073907]. Several different pathways for Formaldehyde Oxidation are known in bacteria, encoded by unrelated or distantly related genes. In a pathway of major importance in methylotrophs, formaldehyde is converted to formate by enzymes that utilize the "archaea-like" cofactor tetrahydromethanopterin (H4MPT) (see formaldehyde oxidation V (H4MPT pathway)). The formate is then directed to the serine cycle for biosynthesis of metabolic building blocks. This pathway is utilized in methylotrophs for the assimilation of the formate into 5,10-methylene-tetrahydrofolate, which is fed to the serine cycle [PMID 14645277]. Note that the tetrahydrofolate-based pathway shown here is a major biosynthetic pathway, while the tetrahydromethanopterin pathway is used mostly for the generation of reducing power and ATP.
